EMBL GEMs Salinimicrobium terrae DSM 17865: Lipopolysaccharide Biosynthesis / Recycling
Organism: Salinimicrobium terrae DSM 17865
46 reactions and 20 genes.
The model file names no subsystems; reactions are grouped by the subsystem or pathway that their identifiers have in BiGG, VMH, KEGG or MetaCyc, so a group may be only a fragment of its pathway.

- D-Arabinose 5-phosphate + H2O + Phosphoenolpyruvate => 3-Deoxy-D-manno-octulosonate 8-phosphate + Phosphate in the cytosol. 3-deoxy -D-manno-octulosonic -acid 8-phosphate synthase (EC 2.5.1.55), encoded by WP_029035687.1.
- H2O + 3-Deoxy-D-manno-octulosonate 8-phosphate => 3-Deoxy-D-manno-2-octulosonate + Phosphate in the cytosol. 3-deoxy-manno-octulosonate-8-phosphatase (EC 3.1.3.45), encoded by WP_029033638.1.
- CTP + 3-Deoxy-D-manno-2-octulosonate => CMP-3-deoxy-D-manno-octulosonate + Diphosphate in the cytosol. 3-deoxy-manno-octulosonate cytidylyltransferase (EC 2.7.7.38), encoded by WP_029033646.1.
- CMP-3-deoxy-D-manno-octulosonate + 2,3,2'3'-Tetrakis(beta-hydroxymyristoyl)-D-glucosaminyl-1,6-beta-D-glucosamine 1,4'-bisphosphate => CMP + H+ + KDO-lipid IV(A) in the cytosol. 3-deoxy-D-manno-octulosonic acid transferase (EC 2.4.99.12), encoded by WP_029035064.1.
- CMP-3-deoxy-D-manno-octulosonate + KDO-lipid IV(A) => CMP + H+ + KDO(2)-lipid IV(A) in the cytosol. 3-deoxy-D-manno-octulosonic acid transferase (EC 2.4.99.13), encoded by WP_029035064.1.
- CMP-3-deoxy-D-manno-octulosonate + KDO-lipid IV(A) (glucosediaminyl) => CMP + H+ + KDO(2)-lipid IV(A) (glucosediaminyl) in the cytosol. 3-deoxy-D-manno-octulosonic acid transferase (glucosediaminyl), encoded by WP_029035064.1.
- Dodecanoyl-ACP (n-C12:0ACP) + KDO(2)-lipid IV(A) (glucosediaminyl) => Acyl carrier protein + KDO(2)-lipid IV(A) with laurate (glucosediaminyl) in the cytosol. Endotoxin Synthesis (lauroyl transferase) (glucosediaminyl), no gene assigned.
- (R)-3-Hydroxytetradecanoyl-[acyl-carrier protein] + UDP-N-acetyl-D-glucosamine <=> Acyl carrier protein + UDP-3-O-(3-hydroxytetradecanoyl)-N-acetylglucosamine in the cytosol. UDP-N-acetylglucosamine acyltransferase (EC 2.3.1.129), encoded by WP_029034898.1 or (WP_013069791.1 and WP_029034898.1).
- (R)-3-Hydroxytetradecanoyl-[acyl-carrier protein] + UDP-2-N-acetylglucose-2,3-diamine <=> Acyl carrier protein + H+ + UDP-3-N-(3-hydroxytetradecanoyl)-2-N-acetylglucosediamine in the cytosol. UDP-2-N-acetylglucose-2,3-diamine acyltransferase, encoded by WP_029034898.1.
- H2O + UDP-3-N-(3-hydroxytetradecanoyl)-2-N-acetylglucosediamine => Acetate + UDP-3-N-(3-hydroxytetradecanoyl)-glucose-2,3-diamine in the cytosol. UDP-3-N-2-N-acetylglucosediamine deacetylase, no gene assigned.
- (R)-3-Hydroxytetradecanoyl-[acyl-carrier protein] + UDP-3-N-(3-hydroxytetradecanoyl)-glucose-2,3-diamine => Acyl carrier protein + H+ + UDP-2,3-bis(3-hydroxytetradecanoyl)glucosediamine in the cytosol. UDP-3-N-(3-hydroxymyristoyl)glucosediamine 2-N-acyltransferase, encoded by WP_029034900.1.
- 2,3-Bis(3-hydroxytetradecanoyl)-beta-D-glucosediamine 1-phosphate + UDP-2,3-bis(3-hydroxytetradecanoyl)glucosediamine => H+ + UDP + Lipid A Disaccharide (glucosediaminyl) in the cytosol. Lipid A disaccaride synthase (glucosediaminyl), encoded by WP_029034209.1.
- ATP + Lipid A Disaccharide (glucosediaminyl) => ADP + H+ + 2,3,2'3'-Tetrakis(beta-hydroxymyristoyl)-D-glucosaminyl-1,6-beta-D-glucosediaminyl 1,4'-bisphosphate in the cytosol. Tetraacyldisaccharide 4'kinase (glucosediaminyl), encoded by WP_029035555.1.
- CMP-3-deoxy-D-manno-octulosonate + 2,3,2'3'-Tetrakis(beta-hydroxymyristoyl)-D-glucosaminyl-1,6-beta-D-glucosediaminyl 1,4'-bisphosphate => CMP + H+ + KDO-lipid IV(A) (glucosediaminyl) in the cytosol. 3-deoxy-D-manno-octulosonic acid transferase (glucosediaminyl), encoded by WP_029035064.1.
- H2O + UDP-2,3-bis(3-hydroxytetradecanoyl)glucosediamine => 2 H+ + UMP + 2,3-Bis(3-hydroxytetradecanoyl)-beta-D-glucosediamine 1-phosphate in the cytosol. UDP-N-2,N-3-di-(3-hydroxyacyl)glucosediamine pyrophosphatase, encoded by WP_029033103.1.
- H2O + UDP-3-O-(3-hydroxytetradecanoyl)-N-acetylglucosamine => Acetate + UDP-3-O-(3-hydroxytetradecanoyl)-D-glucosamine in the cytosol. UDP-3-O-acetylglucosamine deacetylase (EC 3.5.1.108), encoded by WP_029034899.1.
- (R)-3-Hydroxytetradecanoyl-[acyl-carrier protein] + UDP-3-O-(3-hydroxytetradecanoyl)-D-glucosamine => Acyl carrier protein + H+ + UDP-2,3-bis(3-hydroxytetradecanoyl)glucosamine in the cytosol. UDP-3-O-(3-hydroxymyristoyl)glucosamine acyltransferase (EC 2.3.1.191), encoded by WP_029034900.1.
- 2,3-Bis(3-hydroxytetradecanoyl)-beta-D-glucosaminyl 1-phosphate + UDP-2,3-bis(3-hydroxytetradecanoyl)glucosamine => H+ + Lipid A Disaccharide + UDP in the cytosol. Lipid A disaccaride synthase (EC 2.4.1.182), encoded by WP_029034209.1.
- ATP + Lipid A Disaccharide => ADP + H+ + 2,3,2'3'-Tetrakis(beta-hydroxymyristoyl)-D-glucosaminyl-1,6-beta-D-glucosamine 1,4'-bisphosphate in the cytosol. Tetraacyldisaccharide 4'kinase (EC 2.7.1.130), encoded by WP_029035555.1.
- H2O + UDP-2,3-bis(3-hydroxytetradecanoyl)glucosamine => 2 H+ + 2,3-Bis(3-hydroxytetradecanoyl)-beta-D-glucosaminyl 1-phosphate + UMP in the cytosol. UDP-sugar hydrolase (EC 3.6.1.54), encoded by WP_029033103.1.
- Myristoyl-ACP (n-C14:0ACP) + KDO(2)-lipid IV(A) with laurate (glucosediaminyl) => Acyl carrier protein + KDO(2)-lipid (A) (glucosediaminyl) in the cytosol. Endotoxin Synthesis (myristoyl transferase) (glucosediaminyl), no gene assigned.
- ADP-L-glycero-D-manno-heptose + KDO(2)-lipid (A) (glucosediaminyl) => ADP + H+ + Heptosyl-kdo2-lipidA (glucosediaminyl) in the cytosol. Heptosyltransferase I (LPS core synthesis) (glucosediaminyl), no gene assigned.
- ADP-L-glycero-D-manno-heptose + Heptosyl-kdo2-lipidA (glucosediaminyl) => ADP + H+ + Heptosyl-heptosyl-kdo2-lipidA (glucosediaminyl) in the cytosol. Heptosyltransferase II (LPS core synthesis) (glucosediaminyl), encoded by WP_029034306.1.
- UDPglucose + Heptosyl-heptosyl-kdo2-lipidA (glucosediaminyl) => H+ + UDP + Glucosyl-heptosyl-heptosyl-kdo2-lipidA (glucosediamine) in the cytosol. Glucosyltransferase (LPS core synthesis) (glucosediamine) (glucosyl-(1->4Hep1)-heptosyl-(1->3)-heptosyl-(1->5)-kdo2-lipidA), no gene assigned.
- ADP-L-glycero-D-manno-heptose + Glucosyl-heptosyl-heptosyl-kdo2-lipidA (glucosediamine) => ADP + H+ + Heptosyl-glucosyl-heptosyl-heptosyl-kdo2-lipidA (glucosediamine) in the cytosol. Heptosyltransferase (LPS core synthesis) (glucosediamine) (heptosyl-(1->3Hep2)-glucosyl-(1->4Hep1)-heptosyl-(1->3)-heptosyl-(1->5)-kdo2-lipidA), no gene assigned.
- ATP [cytosol] + H2O [cytosol] + Heptosyl-glucosyl-heptosyl-heptosyl-kdo2-lipidA (glucosediamine) [cytosol] => ADP [cytosol] + H+ [cytosol] + Phosphate [cytosol] + Heptosyl-glucosyl-heptosyl-heptosyl-kdo2-lipidA (glucosediamine) [periplasm]. Geobacter metallireucens modelified lipid A transport via ABC system (periplasm), encoded by WP_029033769.1.
- Undecaprenyl phosphate-4-amino-4-deoxy-L-arabinose + Heptosyl-glucosyl-heptosyl-heptosyl-kdo2-lipidA (glucosediamine) => Undecaprenyl phosphate + 4-Amino-4-deoxy-L-arabinose modified core oligosaccharide lipid A (G. metallireducens, variant 2) in the periplasm. 4-amino-4-deoxy-L-arabinotransferase (LPS lipid A modification, periplasmic face of membrane)), encoded by WP_083961688.1.
- ATP [cytosol] + H2O [cytosol] + 4-Amino-4-deoxy-L-arabinose modified core oligosaccharide lipid A (G. metallireducens, variant 2) [periplasm] => ADP [cytosol] + H+ [cytosol] + Phosphate [cytosol] + 4-Amino-4-deoxy-L-arabinose modified core oligosaccharide lipid A (G. metallireducens, variant 2) [extracellular space]. G. metallireducens core lipid A transport via ABC system (periplasm to extracellular), no gene assigned.
- Undecaprenyl phosphate [periplasm] => Undecaprenyl phosphate [cytosol]. Undecaprenyl phosphate transport (cytoplasm to periplasm), no gene assigned.
- Undecaprenyl phosphate + UDPgalactose => UMP + Undecaprenyl-diphosphate-galactose in the cytosol. Galactosyltransferase LPS O antigen biosynthesis, no gene assigned.
- DTDP-L-rhamnose + Undecaprenyl-diphosphate-galactose => DTDP + H+ + Undecaprenyl-diphosphate-galactose-rhamnose in the cytosol. Rhamnosyl transferase LPS O antigen biosynthesis, no gene assigned.
- GDP-D-mannose + Undecaprenyl-diphosphate-galactose-rhamnose => GDP + H+ + Undecaprenyl-diphosphate-galactose-rhamnose-mannose in the cytosol. Mannosyl transferase LPS O antigen biosynthesis, no gene assigned.
- Undecaprenyl-diphosphate-galactose-rhamnose-mannose + CDP-abequose => CDP + H+ + Undecaprenyl diphosphate galactose-rhamnose-mannose-abequose in the cytosol. Abequosyl transferase LPS O antigen biosynthesis, no gene assigned.
- Undecaprenyl phosphate + Uridine 5''-diphospho-{beta}-4-deoxy-4-formamido-L-arabinose => Undecaprenyl phosphate-4-amino-4-formyl-L-arabinose + UDP in the cytosol. Undecaprenyl phosphate-L-Ara4FN transferase, encoded by WP_029033767.1.
- H2O + Undecaprenyl phosphate-4-amino-4-formyl-L-arabinose => Formate + Undecaprenyl phosphate-4-amino-4-deoxy-L-arabinose in the cytosol. Undecaprenyl phosphate-L-Ara4FN formylase, no gene assigned.
- Undecaprenyl phosphate-4-amino-4-deoxy-L-arabinose [cytosol] => Undecaprenyl phosphate-4-amino-4-deoxy-L-arabinose [periplasm]. Transport (cytoplasm to periplasm), no gene assigned.
- Sedoheptulose 7-phosphate => D-Glycero-D-manno-heptose 7-phosphate in the cytosol. Sedoheptulose 7-phosphate isomerase (EC 5.3.1.28), no gene assigned.
- ATP + D-Glycero-D-manno-heptose 7-phosphate => ADP + D-Glycero-D-manno-heptose 1,7-bisphosphate + H+ in the cytosol. D-glycero-D-manno-heptose 7-phosphate kinase, encoded by WP_029034382.1.
- D-Glycero-D-manno-heptose 1,7-bisphosphate + H2O => D-Glycero-D-manno-heptose 1-phosphate + Phosphate in the cytosol. D-glycero-D-manno-heptose 1,7-bisphosphate phosphatase, no gene assigned.
- ATP + D-Glycero-D-manno-heptose 1-phosphate + H+ => ADP-D-glycero-D-manno-heptose + Diphosphate in the cytosol. D-glycero-D-manno-hepose 1-phosphate adenyltransferase (EC 2.7.7.70), encoded by WP_029034382.1.
- ADP-D-glycero-D-manno-heptose => ADP-L-glycero-D-manno-heptose in the cytosol. ADP-D-glycero-D-manno-heptose epimerase (EC 5.1.3.20), no gene assigned.
- NAD+ + UDP-N-acetyl-D-glucosamine <=> H+ + NADH + UDP-2-acetamido-2-deoxy-alpha-D-ribo-hexopyranos-3-ulose in the cytosol. UDP-N-acetylglucosamine 3-dehydrogenase, NAD-dependent, encoded by WP_029034642.1.
- L-Glutamate + UDP-2-acetamido-2-deoxy-alpha-D-ribo-hexopyranos-3-ulose <=> 2-Oxoglutarate + UDP-2-N-acetylglucose-2,3-diamine in the cytosol. UDP-2-acetamido-2-deoxy-alpha-D-ribo-hexopyranos-3-ulose 3-aminotransferase, encoded by WP_029035065.1.
- L-Glutamate + UDP-4-keto-pyranose <=> 2-Oxoglutarate + Uridine 5''-diphospho-{beta}-4-deoxy-4-amino-L-arabinose in the cytosol. UDP-4''-ketopentose:UDP-4-amino-4-deoxy-L-arabinose aminotransferase (EC 2.6.1.87), encoded by WP_029032963.1.
- 10-Formyltetrahydrofolate + Uridine 5''-diphospho-{beta}-4-deoxy-4-amino-L-arabinose => H+ + 5,6,7,8-Tetrahydrofolate + Uridine 5''-diphospho-{beta}-4-deoxy-4-formamido-L-arabinose in the cytosol. UDP-L-Ara4N formyltransferase (EC 2.1.2.13), encoded by WP_029032968.1.
- NAD+ + UDP-D-glucuronate => CO2 + NADH + UDP-4-keto-pyranose in the cytosol. UDP-glucuronate C-4'' decarboxylase (EC 1.1.1.305), encoded by WP_029032968.1.

Genes: WP_029033769.1, WP_029034382.1, WP_029034306.1, WP_029033646.1, WP_029033638.1, WP_029035687.1, WP_083961688.1, WP_029034209.1, WP_029035064.1, WP_029035555.1, WP_029034900.1, WP_029034642.1, WP_029035065.1, WP_029034898.1, WP_013069791.1, WP_029032968.1, WP_029032963.1, WP_029034899.1, WP_029033767.1, WP_029033103.1